Pathway: Base excision repair - Alteromonas macleodii English Channel 673
KEGG pathway amg03410
Organism: Alteromonas macleodii English Channel 673 (Prokaryotes > Bacteria > other Gammaproteobacteria > Alteromonas)
The steps and any description are KEGG's general ones. This genome's genes are matched to them by orthology.
Class: Genetic Information Processing > Replication and repair

Genes:
AMEC673_05705: Endonuclease III/Nth [K10773; EC 3.2.2.-, 4.2.99.18]
AMEC673_14800: uracil-DNA glycosylase [K03648; EC 3.2.2.27]
AMEC673_01190: A/G-specific adenine glycosylase [K03575; EC 3.2.2.31]
AMEC673_11250: DNA-3-methyladenine glycosylase [K03652; EC 3.2.2.21]
AMEC673_00270: formamidopyrimidine/5-formyluracil/5-hydroxymethyluracil DNA glycosylase [K10563; EC 3.2.2.23, 4.2.99.18]
AMEC673_14075: endonuclease VIII [K05522; EC 3.2.2.-, 4.2.99.18]
AMEC673_18550: ada regulatory protein [K13529; EC 3.2.2.21]
AMEC673_00050: 3-methyl-adenine DNA glycosylase I [K01246; EC 3.2.2.20]
AMEC673_07600: exodeoxyribonuclease III [K01142; EC 3.1.11.2]
AMEC673_00080: DNA polymerase I [K02335; EC 2.7.7.7]
AMEC673_03425: single-stranded-DNA-specific exonuclease RecJ [K07462; EC 3.1.-.-]
AMEC673_09315: NAD-dependent DNA ligase [K01972; EC 6.5.1.2]
